Aminobenzoate degradation - Kovacikia minuta
KEGG pathway kov00627
Organism: Kovacikia minuta (Prokaryotes > Bacteria > Cyanobacteriota > Kovacikia)
Projected from a reference pathway through KEGG orthologs, so not all of it need apply to this organism.
Class: Metabolism > Xenobiotics biodegradation and metabolism

Reactions
Benzoyl phosphate => Benzoate. Benzoyl phosphate + H2O <=> Benzoate + Orthophosphate (R01421, EC 3.6.1.7). Catalysed by acylphosphatase: K9N68_10130.
Phenol => 4-Hydroxybenzoate. 4-Hydroxybenzoate <=> Phenol + CO2 (R01238, EC 4.1.1.61). Catalysed by flavin prenyltransferase: K9N68_07605.
Benzonitrile => Benzoate. Benzonitrile + 2 H2O <=> Benzoate + Ammonia (R05591, EC 3.5.5.1). Catalysed by nitrilase: K9N68_02565.
Benzamide => Benzoate. Benzamide + H2O <=> Benzoate + Ammonia (R05590, EC 3.5.1.4). Catalysed by amidase: K9N68_09915, K9N68_12825, K9N68_32760.
